Organism: Simkania negevensis Z. Proteins placed by automatic annotation (unreviewed entries).

Sub-pathway: heme O from protoheme
Step 1 of 1: heme o synthase (EC 2.5.1.141). Genes: ctaB (SNE_A16280, F8L9G8)
  heme b + (2E,6E)-farnesyl diphosphate + H2O = Fe(II)-heme o + diphosphate [RHEA:28070]

Pathway: heme O biosynthesis (porphyrin-containing compound metabolism) in Simkania negevensis Z.
